MapMan bin: RNA biosynthesis > RNA polymerase II-dependent transcription > transcription initiation > TATA box-binding protein (TBP) regulation > NC2 regulator heterodimer
Species: Arabidopsis thaliana
Database: MapMan bin assignment (MapMan store resource 532)
Identifier: 15.3.3.6.1
Parent bin: RNA biosynthesis > RNA polymerase II-dependent transcription > transcription initiation > TATA box-binding protein (TBP) regulation
Child terms with annotated genes: RNA biosynthesis > RNA polymerase II-dependent transcription > transcription initiation > TATA box-binding protein (TBP) regulation > NC2 regulator heterodimer > component alpha (2); RNA biosynthesis > RNA polymerase II-dependent transcription > transcription initiation > TATA box-binding protein (TBP) regulation > NC2 regulator heterodimer > component beta (2)

RNA biosynthesis > RNA polymerase II-dependent transcription > transcription initiation > TATA box-binding protein (TBP) regulation > NC2 regulator heterodimer > component alpha (2):
- AT5G19490 (Histone superfamily protein)
- NF-YC11 (nuclear factor Y, subunit C11)

RNA biosynthesis > RNA polymerase II-dependent transcription > transcription initiation > TATA box-binding protein (TBP) regulation > NC2 regulator heterodimer > component beta (2):
- NF-YB13 (nuclear factor Y, subunit B13)
- NF-YB12 (nuclear factor Y, subunit B12)
